Organism: Limnohabitans parvus II-B4. Proteins placed by automatic annotation (unreviewed entries).

Sub-pathway: 2-oxobutanoate from L-threonine
Step 1 of 1: threonine ammonia-lyase (EC 4.3.1.19). Genes: ilvA (B9Z37_12860, A0A315E2D2)
  L-threonine = 2-oxobutanoate + NH4(+) [RHEA:22108]

Sub-pathway: L-isoleucine from 2-oxobutanoate
Step 1 of 4: acetolactate synthase (EC 2.2.1.6). Genes: B9Z37_02170 (A0A315EBQ9), B9Z37_02165 (A0A315EFL6)
  2 pyruvate + H(+) = (2S)-2-acetolactate + CO2 [RHEA:25249]
Step 2 of 4: ketol-acid reductoisomerase (NADP(+)) (EC 1.1.1.86); ketol-acid reductoisomerase [NAD(P)(+)] (EC 1.1.1.383). Genes: ilvC (B9Z37_02160, A0A315EHR0)
  (2R)-2,3-dihydroxy-3-methylbutanoate + NADP(+) = (2S)-2-acetolactate + NADPH + H(+) [RHEA:22068]
  (2R,3R)-2,3-dihydroxy-3-methylpentanoate + NADP(+) = (S)-2-ethyl-2-hydroxy-3-oxobutanoate + NADPH + H(+) [RHEA:13493]
Step 3 of 4: dihydroxy-acid dehydratase (EC 4.2.1.9). Genes: ilvD (B9Z37_00785, A0A315EH73)
  (2R)-2,3-dihydroxy-3-methylbutanoate = 3-methyl-2-oxobutanoate + H2O [RHEA:24809]
  (2R,3R)-2,3-dihydroxy-3-methylpentanoate = (S)-3-methyl-2-oxopentanoate + H2O [RHEA:27694]
Step 4 of 4: branched-chain-amino-acid transaminase (EC 2.6.1.42). Genes: ilvE (B9Z37_06230, A0A315E8A0)
  L-valine + 2-oxoglutarate = 3-methyl-2-oxobutanoate + L-glutamate [RHEA:24813]
  L-leucine + 2-oxoglutarate = 4-methyl-2-oxopentanoate + L-glutamate [RHEA:18321]
  L-isoleucine + 2-oxoglutarate = (S)-3-methyl-2-oxopentanoate + L-glutamate [RHEA:24801]

Pathway: L-isoleucine biosynthesis (amino-acid biosynthesis) in Limnohabitans parvus II-B4.
